UMP biosynthesis via de novo pathway in Folsomia candida

Class: Pyrimidine metabolism. Proteins placed by automatic annotation (unreviewed entries).

Sub-pathway: (S)-dihydroorotate from bicarbonate
Step 2 of 3: aspartate carbamoyltransferase (EC 2.1.3.2). Genes: Fcan01_03724 (A0A226EVR5)
  carbamoyl phosphate + L-aspartate = N-carbamoyl-L-aspartate + phosphate + H(+) [RHEA:20013]

Not placed at a step:
Member: dihydropyrimidine dehydrogenase (NADP(+)) (EC 1.3.1.2). Genes: Fcan01_19723 (A0A226DMJ4)
  5,6-dihydrouracil + NADP(+) = uracil + NADPH + H(+) [RHEA:18093]
Other members. Genes: Fcan01_18321 (A0A226DNE0)
